# Starch and sucrose metabolism - Halosimplex pelagicum
KEGG pathway hpel00500
Organism: Halosimplex pelagicum (Prokaryotes > Archaea > Methanobacteriota > Halosimplex)
Derived from the reference map by orthology, which does not show that the pathway is active here.
Class: Metabolism > Carbohydrate metabolism

[Reactions]
* UDP-glucose => Amylose. UDP-glucose + Amylose <=> UDP + Amylose (R00292, EC 2.4.1.11). Catalysed by glycogen synthase: HZS54_06235.
* Starch => D-Glucose 1-phosphate. Starch + Orthophosphate <=> Amylose + D-Glucose 1-phosphate (R02111, EC 2.4.1.1). Catalysed by 4-alpha-glucanotransferase: malQ (HZS54_21670).
* D-Glucose 1-phosphate <=> D-Glucose 6-phosphate (R08639, EC 5.4.2.2). Catalysed by phosphomannomutase / phosphoglucomutase: glmM (HZS54_02510).
* D-Glucose => D-Glucose 6-phosphate. ATP + D-Glucose <=> ADP + D-Glucose 6-phosphate (R00299, EC 2.7.1.2). Catalysed by glucokinase: HZS54_19250.
* D-Glucose 6-phosphate <=> D-Fructose 6-phosphate (R00771, EC 5.3.1.9). Catalysed by glucose-6-phosphate isomerase: HZS54_05200.
* UDP-glucose + D-Glucose 6-phosphate => alpha,alpha'-Trehalose 6-phosphate. UDP-glucose + alpha-D-Glucose 6-phosphate <=> UDP + alpha,alpha'-Trehalose 6-phosphate (R02737, EC 2.4.1.15). Catalysed by trehalose 6-phosphate synthase/phosphatase: HZS54_25860.
* alpha,alpha'-Trehalose 6-phosphate => alpha,alpha-Trehalose. alpha,alpha'-Trehalose 6-phosphate + H2O <=> alpha,alpha-Trehalose + Orthophosphate (R02778, EC 3.1.3.12). Catalysed by trehalose 6-phosphate phosphatase: otsB (HZS54_25855); trehalose 6-phosphate synthase/phosphatase: HZS54_25860.
* Cellobiose => D-Glucose. Cellobiose + H2O <=> 2 D-Glucose (R00306, EC 3.2.1.21). Catalysed by beta-glucosidase: HZS54_07195, HZS54_17355, HZS54_25055.
* Cellulose => Cellodextrin. Cellulose + H2O <=> Cellulose + Cellodextrin (R11307, EC 3.2.1.4). Catalysed by endoglucanase: HZS54_08515, HZS54_19485, HZS54_25460.
* Cellodextrin => Cellobiose + D-Glucose. Cellodextrin + (n-2) H2O <=> (n-2) D-Glucose + Cellobiose (R02887, EC 3.2.1.21). Catalysed by beta-glucosidase: HZS54_07195, HZS54_17355, HZS54_25055.
* Cellodextrin <=> Cellobiose (R11308, EC 3.2.1.4). Catalysed by endoglucanase: HZS54_08515, HZS54_19485, HZS54_25460.
* Starch <=> Dextrin + Maltose (R02112, EC 3.2.1.133). Catalysed by cyclomaltodextrinase / maltogenic alpha-amylase / neopullulanase: HZS54_21685.
* Maltose => D-Glucose. Maltose + H2O <=> 2 D-Glucose (R00028, EC 3.2.1.20). Catalysed by alpha-glucosidase: HZS54_02355.
* Maltose => D-Glucose + Amylose. Amylose + n D-Glucose <=> n Maltose (R05196, EC 2.4.1.25). Catalysed by 4-alpha-glucanotransferase: malQ.
* Dextrin => D-Glucose. Dextrin + H2O <=> D-Glucose + Dextrin (R01791, EC 3.2.1.10). Catalysed by oligo-1,6-glucosidase: HZS54_16210, HZS54_16215.
* Cyclomaltodextrin => Maltodextrin. Cyclomaltodextrin + H2O <=> Maltodextrin (R03122, EC 3.2.1.54). Catalysed by cyclomaltodextrinase / maltogenic alpha-amylase / neopullulanase: HZS54_21685.
* Maltodextrin => Maltose. Maltodextrin + H2O <=> Maltose (R11262, EC 3.2.1.133). Catalysed by cyclomaltodextrinase / maltogenic alpha-amylase / neopullulanase: HZS54_21685.
* Sucrose => D-Glucose + D-Fructose. Sucrose + H2O <=> D-Fructose + D-Glucose (R00801, EC 3.2.1.10, 3.2.1.20). Catalysed by oligo-1,6-glucosidase: HZS54_16210, HZS54_16215; alpha-glucosidase: HZS54_02355.
* D-Fructose => D-Fructose 6-phosphate. ATP + D-Fructose <=> ADP + D-Fructose 6-phosphate (R00760, EC 2.7.1.4). Catalysed by fructokinase: HZS54_01160.
* Isomaltose => D-Glucose. Isomaltose + H2O <=> alpha-D-Glucose + D-Glucose (R01718, EC 3.2.1.10). Catalysed by oligo-1,6-glucosidase: HZS54_16210, HZS54_16215.
* beta-D-Glucoside => D-Glucose. beta-D-Glucoside + H2O <=> D-Glucose + ROH (R03527, EC 3.2.1.21). Catalysed by beta-glucosidase: HZS54_07195, HZS54_17355, HZS54_25055.
